Organism: Avicennia marina
Source: MapMan bin assignment (PLAZA 5.0)

Sensing and signalling (21):
MSTRG.10289, MSTRG.1080, MSTRG.10936, MSTRG.15332, MSTRG.15351, MSTRG.18921, MSTRG.21434, MSTRG.23630, MSTRG.23671, MSTRG.24213, MSTRG.24418, MSTRG.24572, MSTRG.25311, MSTRG.26478, MSTRG.26740, MSTRG.2819, MSTRG.484, MSTRG.628, MSTRG.7653, MSTRG.7866, MSTRG.855

MapMan bin: External stimuli response > gravity
Identifier: 26.3
Parent bin: External stimuli response
Child terms with annotated genes: External stimuli response > gravity > sensing and signalling (21)
